Pathway: Glycosylphosphatidylinositol (GPI)-anchor biosynthesis - Nicrophorus vespilloides (burying beetle)
KEGG pathway nvl00563
Organism: Nicrophorus vespilloides (burying beetle) (Eukaryotes > Animals > Insects > Coleoptera)
Projected from a reference pathway through KEGG orthologs, so not all of it need apply to this organism.
Class: Metabolism > Glycan biosynthesis and metabolism

Reactions:
  1-Phosphatidyl-D-myo-inositol => (GlcNAc)1 (Ino-P)1. UDP-N-acetyl-D-glucosamine + 1-Phosphatidyl-D-myo-inositol <=> UDP + G00143 (R05916, EC 2.4.1.198). Catalysed by phosphatidylinositol N-acetylglucosaminyltransferase subunit A: PIG-A (108567994); phosphatidylinositol N-acetylglucosaminyltransferase subunit C: PIG-C (108569280).

Modules complete in this genome:
  GPI-anchor remodeling (M00983)
